One subsystem of EMBL GEMs Aquimarina pacifica SW150, a genome-scale metabolic model of Aquimarina pacifica SW150: 43 reactions and 22 genes.
The model file names no subsystems; reactions are grouped by the subsystem or pathway that their identifiers have in BiGG, VMH, KEGG or MetaCyc, so a group may be only a fragment of its pathway.

- 3-Oxododecanoyl-CoA + CoA → Acetyl-CoA + Decanoyl-CoA (n-C10:0CoA) in the cytosol. Acetyl-CoA C-acyltransferase (decanoyl-CoA) (r) (EC 2.3.1.9), encoded by WP_025741683.1.
- 2 Acetyl-CoA ⇌ Acetoacetyl-CoA + CoA in the cytosol. Acetyl-CoA C-acetyltransferase (EC 2.3.1.9), encoded by WP_025739829.1 or WP_025741683.1.
- Acetoacetyl-CoA + H+ + NADH ⇌ (S)-3-Hydroxybutanoyl-CoA + NAD+ in the cytosol. 3-hydroxyacyl-CoA dehydrogenase (acetoacetyl-CoA) (EC 1.1.1.35), encoded by WP_025742130.1.
- (S)-3-Hydroxybutanoyl-CoA ⇌ Crotonoyl-CoA + H2O in the cytosol. 3-hydroxyacyl-CoA dehydratase (3-hydroxybutanoyl-CoA) (EC 4.2.1.55), encoded by WP_025742844.1.
- Butanoyl-CoA + FAD ⇌ Crotonoyl-CoA + FADH2 in the cytosol. Acyl-CoA dehydrogenase (butanoyl-CoA) (EC 1.3.99.3), encoded by WP_025743273.1 or WP_025743949.1.
- Acetyl-CoA + Butanoyl-CoA ⇌ 3-Oxohexanoyl-CoA + CoA in the cytosol. Acetyl-CoA C-acyltransferase (butanoyl-CoA) (r) (EC 2.3.1.9), encoded by WP_025741683.1.
- 3-Oxohexanoyl-CoA + H+ + NADH ⇌ (S)-3-Hydroxyhexanoyl-CoA + NAD+ in the cytosol. 3-hydroxyacyl-CoA dehydrogenase (3-oxohexanoyl-CoA) (EC 1.1.1.35), encoded by WP_025741681.1 or WP_025742130.1.
- (S)-3-Hydroxyhexanoyl-CoA ⇌ H2O + Trans-Hex-2-enoyl-CoA in the cytosol. 3-hydroxyacyl-CoA dehydratase (3-hydroxyhexanoyl-CoA) (EC 4.2.1.74), encoded by WP_025742844.1 or WP_025743646.1.
- FAD + Hexanoyl-CoA (n-C6:0CoA) ⇌ FADH2 + Trans-Hex-2-enoyl-CoA in the cytosol. Acyl-CoA dehydrogenase (hexanoyl-CoA) (EC 1.3.99.3), encoded by WP_025743273.1 or WP_025743949.1.
- Acetyl-CoA + Hexanoyl-CoA (n-C6:0CoA) ⇌ 3-Oxooctanoyl-CoA + CoA in the cytosol. Acetyl-CoA C-acyltransferase (hexanoyl-CoA) (r) (EC 2.3.1.9), encoded by WP_025741683.1.
- 3-Oxooctanoyl-CoA + H+ + NADH ⇌ (S)-3-Hydroxyoctanoyl-CoA + NAD+ in the cytosol. 3-hydroxyacyl-CoA dehydrogenase (3-oxooctanoyl-CoA) (EC 1.1.1.35), encoded by WP_025741681.1 or WP_025742130.1.
- (S)-3-Hydroxyoctanoyl-CoA ⇌ H2O + Trans-Oct-2-enoyl-CoA in the cytosol. 3-hydroxyacyl-CoA dehydratase (3-hydroxyoctanoyl-CoA) (EC 4.2.1.74), encoded by WP_025742844.1 or WP_025743646.1.
- FAD + Octanoyl-CoA (n-C8:0CoA) ⇌ FADH2 + Trans-Oct-2-enoyl-CoA in the cytosol. Acyl-CoA dehydrogenase (octanoyl-CoA) (EC 1.3.99.3), encoded by WP_025743273.1.
- Acetyl-CoA + Octanoyl-CoA (n-C8:0CoA) ⇌ 3-Oxodecanoyl-CoA + CoA in the cytosol. Acetyl-CoA C-acyltransferase (octanoyl-CoA) (r) (EC 2.3.1.9), encoded by WP_025741683.1.
- 3-Oxodecanoyl-CoA + H+ + NADH ⇌ (S)-3-Hydroxydecanoyl-CoA + NAD+ in the cytosol. 3-hydroxyacyl-CoA dehydrogenase (3-oxodecanoyl-CoA) (EC 1.1.1.35), encoded by WP_025741681.1 or WP_025742130.1.
- (S)-3-Hydroxydecanoyl-CoA ⇌ Trans-Dec-2-enoyl-CoA + H2O in the cytosol. 3-hydroxyacyl-CoA dehydratase (3-hydroxydecanoyl-CoA) (EC 4.2.1.74), encoded by WP_025742844.1 or WP_025743646.1.
- Decanoyl-CoA (n-C10:0CoA) + FAD ⇌ Trans-Dec-2-enoyl-CoA + FADH2 in the cytosol. Acyl-CoA dehydrogenase (decanoyl-CoA) (EC 1.3.99.3), encoded by WP_025743273.1.
- Acetyl-CoA + Dodecanoyl-CoA (n-C12:0CoA) ⇌ 3-Oxotetradecanoyl-CoA + CoA in the cytosol. Acetyl-CoA C-acyltransferase (dodecanoyl-CoA) (r) (EC 2.3.1.9), encoded by WP_025741683.1.
- 3-Oxotetradecanoyl-CoA + H+ + NADH ⇌ (S)-3-Hydroxytetradecanoyl-CoA + NAD+ in the cytosol. 3-hydroxyacyl-CoA dehydrogenase (3-oxotetradecanoyl-CoA) (EC 1.1.1.35), encoded by WP_025741681.1 or WP_025742130.1.
- (S)-3-Hydroxytetradecanoyl-CoA ⇌ H2O + Trans-Tetradec-2-enoyl-CoA in the cytosol. 3-hydroxyacyl-CoA dehydratase (3-hydroxytetradecanoyl-CoA) (EC 4.2.1.74), encoded by WP_025742844.1 or WP_025743646.1.
- FAD + Tetradecanoyl-CoA (n-C14:0CoA) ⇌ FADH2 + Trans-Tetradec-2-enoyl-CoA in the cytosol. Acyl-CoA dehydrogenase (tetradecanoyl-CoA) (EC 1.3.99.3), encoded by WP_025743273.1.
- Tetradecenoyl-CoA (n-C14:1CoA) ⇌ Trans-Tetradec-2-enoyl-CoA in the cytosol. 3-cis-2-trans-enoyl-CoA isomerase (EC 5.3.3.8), encoded by WP_025742844.1.
- Acetyl-CoA + Tetradecanoyl-CoA (n-C14:0CoA) ⇌ 3-Oxohexadecanoyl-CoA + CoA in the cytosol. Acetyl-CoA C-acyltransferase (tetradecanoyl-CoA) (r) (EC 2.3.1.9), encoded by WP_025741683.1.
- 3-Oxohexadecanoyl-CoA + H+ + NADH ⇌ (S)-3-Hydroxyhexadecanoyl-CoA + NAD+ in the cytosol. 3-hydroxyacyl-CoA dehydrogenase (3-oxohexadecanoyl-CoA) (EC 1.1.1.35), encoded by WP_025741681.1 or WP_025742130.1.
- (S)-3-Hydroxyhexadecanoyl-CoA ⇌ H2O + Trans-Hexadec-2-enoyl-CoA in the cytosol. 3-hydroxyacyl-CoA dehydratase (3-hydroxyhexadecanoyl-CoA) (EC 4.2.1.74), encoded by WP_025742844.1 or WP_025743646.1.
- FAD + Palmitoyl-CoA (n-C16:0CoA) ⇌ FADH2 + Trans-Hexadec-2-enoyl-CoA in the cytosol. Acyl-CoA dehydrogenase (hexadecanoyl-CoA) (EC 1.3.99.3), encoded by WP_025743273.1.
- Hexadecenoyl-CoA (n-C16:1CoA) ⇌ Trans-Hexadec-2-enoyl-CoA in the cytosol. 3-cis-2-trans-enoyl-CoA isomerase (EC 5.3.3.8), encoded by WP_025742844.1.
- 3-Oxooctadecanoyl-CoA + CoA ⇌ Acetyl-CoA + Palmitoyl-CoA (n-C16:0CoA) in the cytosol. Acetyl-CoA acyltransferase (hexadecanoyl-CoA), (r), no gene assigned.
- Acetyl-CoA + ATP + Bicarbonate → ADP + H+ + Malonyl-CoA + Phosphate in the cytosol. Acetyl-CoA carboxylase (EC 6.4.1.2), encoded by (WP_025739545.1 and WP_025741477.1 and WP_025742893.1 and WP_025743672.1) or (WP_025741477.1 and WP_025742893.1 and WP_025743671.1 and WP_025743672.1).
- Acyl carrier protein + Malonyl-CoA ⇌ CoA + Malonyl-[acyl-carrier protein] in the cytosol. Malonyl-CoA-ACP transacylase (EC 2.3.1.86), encoded by WP_025741170.1.
- Acetyl-ACP + H+ + Malonyl-[acyl-carrier protein] → Acyl carrier protein + Acetoacetyl-ACP + CO2 in the cytosol. Beta-ketoacyl-ACP synthase (EC 2.3.1.86), encoded by WP_025740493.1 or WP_025742159.1 or WP_025742635.1 or WP_025743673.1.
- Acyl carrier protein + Acetyl-CoA ⇌ Acetyl-ACP + CoA in the cytosol. Acetyl-CoA ACP transacylase (EC 2.3.1.86), encoded by WP_025742159.1 or WP_025742635.1 or WP_025743673.1 or WP_025743931.1 or (WP_025742158.1 and WP_025743931.1).
- Acetyl-CoA + H+ + Malonyl-[acyl-carrier protein] → Acetoacetyl-ACP + CO2 + CoA in the cytosol. Beta-ketoacyl-ACP synthase (2) (EC 2.3.1.180), encoded by WP_025742159.1 or WP_025743673.1 or WP_025743931.1.
- Dodecanoyl-ACP (n-C12:0ACP) + 2 H+ + Malonyl-[acyl-carrier protein] + NADPH → (R)-3-Hydroxytetradecanoyl-[acyl-carrier protein] + Acyl carrier protein + CO2 + NADP+ in the cytosol. 3-hydroxy-myristoyl-ACP synthesis, encoded by WP_025742159.1 and WP_025742217.1.
- H+ + Malonyl-[acyl-carrier protein] → Acetyl-ACP + CO2 in the cytosol. Malonyl-ACP decarboxylase (EC 4.1.1.87), encoded by WP_025742159.1 or WP_025743673.1.
- Dodecanoyl-CoA (n-C12:0CoA) + FAD → Trans-Dodec-2-enoyl-CoA + FADH2 in the cytosol. Acyl-CoA dehydrogenase (dodecanoyl-CoA) (EC 1.3.99.3), encoded by WP_025743273.1.
- (S)-3-Hydroxydodecanoyl-CoA ⇌ Trans-Dodec-2-enoyl-CoA + H2O in the cytosol. 3-hydroxyacyl-CoA dehydratase (3-hydroxydodecanoyl-CoA) (EC 4.2.1.74), encoded by WP_025742844.1.
- FAD + Stearoyl-CoA (n-C18:0CoA) ⇌ FADH2 + Trans-Octadec-2-enoyl-CoA in the cytosol. Acyl-CoA dehydrogenase (octadecanoyl-CoA), encoded by WP_025743273.1.
- Octadecenoyl-CoA (n-C18:1CoA) ⇌ Trans-Octadec-2-enoyl-CoA in the cytosol. 3-cis-2-trans-enoyl-CoA isomerase (EC 5.3.3.8), encoded by WP_025742844.1.
- (S)-3-Hydroxyoctadecanoyl-CoA ⇌ H2O + Trans-Octadec-2-enoyl-CoA in the cytosol. 3-hydroxyacyl-CoA dehydratase (3-hydroxyoctadecanoyl-CoA) (EC 4.2.1.134), encoded by WP_025740497.1 or WP_025742844.1.
- 3-Oxododecanoyl-CoA + H+ + NADH ⇌ (S)-3-Hydroxydodecanoyl-CoA + NAD+ in the cytosol. 3-hydroxyacyl-CoA dehydrogenase (3-oxododecanoyl-CoA) (EC 1.1.1.35), encoded by WP_025741681.1 or WP_025742130.1.
- 3-Oxooctadecanoyl-CoA + H+ + NADH ⇌ (S)-3-Hydroxyoctadecanoyl-CoA + NAD+ in the cytosol. 3-hydroxyacyl-CoA dehydrogenase (3-oxooctadecanoyl-CoA), peroxisomal (EC 1.1.1.35), encoded by WP_025742130.1.
- (S)-3-Hydroxyoctadecanoyl-CoA + NAD+ → 3-Oxooctadecanoyl-CoA + H+ + NADH in the cytosol. 3-hydroxyacyl-CoA dehydrogenase (3-oxooctadecanoyl-CoA) (EC 1.1.1.35), no gene assigned.

Genes: WP_025739829.1, WP_025741683.1, WP_025739545.1, WP_025741477.1, WP_025742893.1, WP_025743672.1, WP_025743671.1, WP_025743273.1, WP_025743949.1, WP_025742159.1, WP_025742635.1, WP_025743673.1, WP_025743931.1, WP_025742158.1, WP_025742844.1, WP_025743646.1, WP_025740497.1, WP_025742130.1, WP_025741681.1, WP_025740493.1, WP_025742217.1, WP_025741170.1

Subsystem: Membrane Lipid Metabolism